Carbohydrate-active enzymes of one genome, by CAZy family (locus or protein name [GenBank protein]).
Glycoside Hydrolases (GH) in 55 proteins; GlycosylTransferases (GT) in 47 proteins; Carbohydrate Esterases (CE) in 5 proteins; Carbohydrate-Binding Modules (CBM) in 9 proteins

GH1
  JW298_25825 (BglA) [QSB95365.1]
  JW298_26640 [QSB98052.1]
  JW298_04155 [QSB95750.1]
  JW298_21925 [QSB94640.1]
GH2
  JW298_16390 [QSB93631.1]
  JW298_24795 (EbgA) [QSB95174.1]
GH3
  JW298_05840 (BglX) [QSB96067.1]
  JW298_12265 (NagZ) [QSB97236.1]
GH4
  JW298_19555 (MelA) [QSB94213.1]
  JW298_11375 [QSB97073.1]
  JW298_21780 [QSB94613.1]
GH5
  JW298_19075 [QSB94130.1]
GH13
  JW298_06930 (AmyA) [QSB96271.1]
  JW298_18900 (TreC) [QSB94097.1]
  JW298_22590 (MalS) [QSB94760.1]
  JW298_08900 [QSB96623.1]
GH19
  JW298_11965 [QSB97182.1]
GH23
  JW298_03820 (MltF) [QSB95686.1]
  JW298_08030 (EmtA) [QSB96471.1]
  JW298_18230 (SltY) [QSB93977.1]
  JW298_25505 (MltC) [QSB95307.1]
GH23+CBM50+CBM50
  JW298_17080 (MltD) [QSB93762.1]
GH24
  JW298_11245 [QSB97051.1]
  JW298_07565 [QSB96387.1]
  JW298_13605 [QSB97485.1]
  JW298_22845 (fragment) [QSB94809.1]
GH31
  JW298_18090 [QSB93950.1]
  JW298_22105 (YicI) [QSB98019.1]
GH32
  JW298_08160 [QSB96494.1]
GH37
  JW298_22860 [QSB94811.1]
  JW298_08075 [QSB96479.1]
GH43
  JW298_17625 [QSB93859.1]
GH63
  JW298_24775 (YgjK) [QSB95170.1]
GH65
  JW298_08935 [QSB96630.1]
GH73
  JW298_12570 (FlgJ) [QSB97293.1]
GH77
  JW298_23235 (MalQ) [QSB94884.1]
GH88
  JW298_25160 [QSB95244.1]
GH102
  JW298_26170 (MltA) [QSB95427.1]
GH103
  JW298_26715 (MltB) [QSB95532.1]
GH105
  JW298_07260 [QSB96331.1]
GH127
  JW298_22520 [QSB94749.1]
GH154
  JW298_25150 [QSB95242.1]
GH186
  JW298_12730 (MdoG) [QSB97950.1]
  JW298_09370 [QSB96709.1]
GHnc
  JW298_22595 [QSB94761.1]
  JW298_01785 [QSB93224.1]
  JW298_00190 [QSB92847.1]
  JW298_02495 [QSB93401.1]
  JW298_01380 [QSB92982.1]
  JW298_21830 [QSB98016.1]
  JW298_12485 (YceG) [QSB97276.1]
GT2
  JW298_05260 (ArnC) [QSB95955.1]
  JW298_06905 [QSB96267.1]
  JW298_22285 [QSB94706.1]
  JW298_22320 [QSB94712.1]
  JW298_27040 [QSB95591.1]
  JW298_06200 (WcaA) [QSB96137.1]
  JW298_06320 [QSB96160.1]
  JW298_12725 (MdoH) [QSB97321.1]
  JW298_07710 [QSB96415.1]
  JW298_06220 (WcaE) [QSB96141.1]
  JW298_25920 [QSB95382.1]
GT2+GT25
  JW298_16875 [QSB93724.1]
GT4
  JW298_06245 (WcaI) [QSB96146.1]
  JW298_27045 [QSB95592.1]
  JW298_06335 [QSB96163.1]
  JW298_22255 [QSB94700.1]
  JW298_06275 (WcaL) [QSB96151.1]
  JW298_27050 [QSB95593.1]
GT5
  JW298_23195 (GlgA) [QSB94876.1]
GT8
  JW298_22270 [QSB94703.1]
  JW298_22275 [QSB94704.1]
  JW298_22265 [QSB94702.1]
GT9
  JW298_22280 (RfaQ) [QSB94705.1]
  JW298_22300 (RfaF) [QSB94708.1]
  JW298_22295 (RfaC) [QSB94707.1]
GT19
  JW298_17225 (LpxB) [QSB93785.1]
GT20
  JW298_07170 (OtsA) [QSB96314.1]
GT26
  JW298_21305 (RffM) [QSB94526.1]
GT28
  JW298_17725 (MurG) [QSB93879.1]
GT30
  JW298_22250 (WaaA) [QSB94699.1]
GT35
  JW298_23230 (MalP) [QSB94883.1]
  JW298_23200 (GlgP) [QSB94877.1]
GT51
  JW298_17405 (MrcB) [QSB93819.1]
  JW298_24180 (MtgA) [QSB95059.1]
  JW298_23335 (MrcA) [QSB94903.1]
  JW298_04030 (PbpC) [QSB95726.1]
GT56
  JW298_21315 [QSB94528.1]
GT73
  JW298_11720 (WaaZ) [QSB97135.1]
GT83
  JW298_05245 (ArnT) [QSB95952.1]
GT119
  JW298_17730 (FtsW) [QSB93880.1]
  JW298_14820 (MrdB) [QSB97707.1]
GT120
  JW298_21310 (WzyE) [QSB94527.1]
GT121
  JW298_22290 [QSB98021.1]
GT135
  JW298_06315 (WzY) [QSB96159.1]
GTnc
  JW298_06210 (WcaC) [QSB96139.1]
  JW298_16885 [QSB97977.1]
CE4+GH153
  JW298_25915 (PgaB) [QSB95381.1]
CE8
  JW298_14135 [QSB97590.1]
CE9
  JW298_14655 (NagA) [QSB97681.1]
  JW298_24515 (NagA) [QSB95121.1]
CE11
  JW298_17695 (LpxC) [QSB93873.1]
CBM34+GH13
  JW298_16095 (MalZ) [QSB93579.1]
CBM48+GH13
  JW298_23185 (GlgX) [QSB94874.1]
  JW298_23180 (GlgB) [QSB94873.1]
CBM50
  JW298_07355 (MepM) [QSB96350.1]
  JW298_26475 (NlpD) [QSB95488.1]
  JW298_25895 [QSB95378.1]
  JW298_25795 [QSB95361.1]
  JW298_26905 (LysM) [QSB95565.1]

Name of this entry: Citrobacter freundii CF50935.